Exchange and demand reactions in Pseudomonas knackmussii B13
Subsystem of KBase model GCF_000689415.1, a genome-scale metabolic model of Pseudomonas knackmussii B13. It holds 113 reactions.

Boundary reactions, extracellular space, leaves the system: Gly-Gln; BET; Gly-Cys; L-Aspartate; GABA; Cytosine; D-Mannitol; L-methionine R-oxide; Sulfoacetate; hexanesulfonate; Gly-Met; Taurine; Spermidine; L-Cysteate; gly-asp-L; Vitamin B12; N-Acetyl-D-glucosamine; Fumarate; Gly-Phe; Ornithine; Glycerol-3-phosphate; Isethionate; Thiamin; D-Methionine; Sorbitol; Hg2+; Sucrose; Maltose; Nitrite; MOPS; Ala-His; Uracil; Ursin; Cys-Gly; H2S2O3; L-Malate; L-Valine; Ala-Gln; Cd2+; Cbl; L-alanylglycine; Ala-Leu; L-Methionine S-oxide; L-Glutamate; GLUM; L-Histidine; Pb; L-Methionine; Allantoin; CO2; Succinate; Vitamin B12r; L-Arginine; Gly-Tyr; Galactose; (R)-3-Hydroxybutanoate; ala-L-asp-L; Gly-Leu; methanesulfonate; L-Lysine; ala-L-glu-L; Nitrate; gly-glu-L; met-L-ala-L; ocdca; L-Tyrosine; Palmitate; L-Tryptophan; Aminoethanol; L-Leucine; 4-Hydroxy-benzylalcohol; gly-pro-L; Myristic acid; PPi; Putrescine; TRHL; Cadaverine; L-Proline; ethanesulfonate; Salicin; L-Isoleucine; Dulcose; D-Mannose; L-Phenylalanine; L-Lactate; XAN; 2-Oxoglutarate; HYXN; butanesulfonate; Choline; Urea; ala-L-Thr-L; gly-asn-L; D-Fructose.

Boundary reactions, extracellular space, both ways: Ca2+; O2; H+; Sulfate; Cl-; Mn2+; fe3; K+; Co2+; Phosphate; Cu2+; Zn2+; Mg; D-Glucose; NH3; Na+; H2O.

Boundary reactions, cytosol, leaves the system: Biomass; S-Adenosyl-4-methylthio-2-oxobutanoate.